eciYali (ecModels, model): Biosynthesis of unsaturated fatty acids
Organism: Yarrowia lipolytica CLIB122
122 reactions and 16 genes.

1. peroxisomal acyl-CoA thioesterase (16:1), EC 3.1.2.2
   H2O + palmitoleoyl-CoA -> coenzyme A + H+ + palmitoleate  (peroxisome)
   Genes: YALI0F14729g
   Note: Reaction included due to orthology with S. cerevisiae gene, added by getModelFromHomology

2. peroxisomal acyl-CoA thioesterase (18:1), EC 3.1.2.2
   H2O + oleoyl-CoA -> coenzyme A + H+ + oleate  (peroxisome)
   Genes: YALI0F14729g
   Note: Reaction included due to orthology with S. cerevisiae gene, added by getModelFromHomology

3. acetyl-CoA C-acyltransferase (palmitoyl-CoA) (No1)
   3-oxooctadecanoyl-CoA [peroxisome] + coenzyme A [peroxisome] + 1.8769e-05 prot_Q05493 [cytoplasm] -> acetyl-CoA [peroxisome] + palmitoyl-CoA [peroxisome]
   Genes: YALI0E18568g

4. peroxisomal acyl-CoA thioesterase, EC 3.1.2.2
   H2O + palmitoyl-CoA -> coenzyme A + H+ + palmitate  (peroxisome)
   Genes: YALI0F14729g
   Note: Reaction included due to orthology with S. cerevisiae gene, added by getModelFromHomology

5. acyl-CoA oxidase (hexadecanoyl-CoA) (No1)
   oxygen [peroxisome] + palmitoyl-CoA [peroxisome] + 3.5613e-06 prot_O74936 [cytoplasm] -> hexadec-2-enoyl-CoA [peroxisome] + hydrogen peroxide [peroxisome]
   Genes: YALI0D24750g

6. acetyl-CoA C-acyltransferase (tetracosanoyl-CoA) (No1)
   3-oxohexacosanoyl-CoA [peroxisome] + coenzyme A [peroxisome] + 1.8769e-05 prot_Q05493 [cytoplasm] -> acetyl-CoA [peroxisome] + tetracosanoyl-CoA [peroxisome]
   Genes: YALI0E18568g

7. acyl-CoA oxidase (tetracosanoyl-CoA) (arm)
   oxygen + tetracosanoyl-CoA -> pmet_y002241  (peroxisome)
   Genes: YALI0E32835g or YALI0E06567g or YALI0D24750g or YALI0C23859g or YALI0E27654g or YALI0F10857g

8. acyl-CoA oxidase (tetracosanoyl-CoA) (No1)
   3.2337e-05 prot_O74934 [cytoplasm] + pmet_y002241 [peroxisome] -> hydrogen peroxide [peroxisome] + trans-tetracos-2-enoyl-CoA [peroxisome]
   Genes: YALI0E32835g

9. acyl-CoA oxidase (tetracosanoyl-CoA) (No2)
   3.2337e-05 prot_O74936 [cytoplasm] + pmet_y002241 [peroxisome] -> hydrogen peroxide [peroxisome] + trans-tetracos-2-enoyl-CoA [peroxisome]
   Genes: YALI0D24750g

10. acyl-CoA oxidase (tetracosanoyl-CoA) (No3)
   3.2337e-05 prot_O74935 [cytoplasm] + pmet_y002241 [peroxisome] -> hydrogen peroxide [peroxisome] + trans-tetracos-2-enoyl-CoA [peroxisome]

11. acetyl-CoA C-acyltransferase (myristoyl-CoA) (No1)
   3-oxopalmitoyl-CoA [peroxisome] + coenzyme A [peroxisome] + 1.8769e-05 prot_Q05493 [cytoplasm] -> acetyl-CoA [peroxisome] + myristoyl-CoA [peroxisome]
   Genes: YALI0E18568g

12. peroxisomal acyl-CoA thioesterase, EC 3.1.2.2
   H2O + myristoyl-CoA -> coenzyme A + H+ + myristate  (peroxisome)
   Genes: YALI0F14729g
   Note: Reaction included due to orthology with S. cerevisiae gene, added by getModelFromHomology

13. acyl-CoA oxidase (tetradecanoyl-CoA) (No1)
   myristoyl-CoA [peroxisome] + oxygen [peroxisome] + 3.2337e-05 prot_O74936 [cytoplasm] -> hydrogen peroxide [peroxisome] + trans-tetradec-2-enoyl-CoA [peroxisome]
   Genes: YALI0D24750g

14. acetyl-CoA C-acyltransferase (lauroyl-CoA) (No1)
   3-oxotetradecanoyl-CoA [peroxisome] + coenzyme A [peroxisome] + 1.8769e-05 prot_Q05493 [cytoplasm] -> acetyl-CoA [peroxisome] + lauroyl-CoA [peroxisome]
   Genes: YALI0E18568g

15. peroxisomal acyl-CoA thioesterase, EC 3.1.2.2
   H2O + lauroyl-CoA -> coenzyme A + H+ + laurate  (peroxisome)
   Genes: YALI0F14729g
   Note: Reaction included due to orthology with S. cerevisiae gene, added by getModelFromHomology

16. acyl-CoA oxidase (dodecanoyl-CoA) (No1)
   lauroyl-CoA [peroxisome] + oxygen [peroxisome] + 3.2337e-05 prot_O74936 [cytoplasm] -> hydrogen peroxide [peroxisome] + trans-dodec-2-enoyl-CoA [peroxisome]
   Genes: YALI0D24750g

17. acetyl-CoA C-acyltransferase (octanoyl-CoA) (No1)
   3-oxodecanoyl-CoA [peroxisome] + coenzyme A [peroxisome] + 1.8769e-05 prot_Q05493 [cytoplasm] -> acetyl-CoA [peroxisome] + octanoyl-CoA [peroxisome]
   Genes: YALI0E18568g

18. peroxisomal acyl-CoA thioesterase, EC 3.1.2.2
   H2O + octanoyl-CoA -> coenzyme A + H+ + octanoate  (peroxisome)
   Genes: YALI0F14729g
   Note: Reaction included due to orthology with S. cerevisiae gene, added by getModelFromHomology

19. acyl-CoA oxidase (octanoyl-CoA) (No1)
   octanoyl-CoA [peroxisome] + oxygen [peroxisome] + 8.0051e-05 prot_O74936 [cytoplasm] -> hydrogen peroxide [peroxisome] + trans-oct-2-enoyl-CoA [peroxisome]
   Genes: YALI0D24750g

20. acetyl-CoA C-acyltransferase (decanoyl-CoA) (No1)
   3-oxolauroyl-CoA [peroxisome] + coenzyme A [peroxisome] + 1.8769e-05 prot_Q05493 [cytoplasm] -> acetyl-CoA [peroxisome] + decanoyl-CoA [peroxisome]
   Genes: YALI0E18568g

21. peroxisomal acyl-CoA thioesterase, EC 3.1.2.2
   decanoyl-CoA + H2O -> coenzyme A + decanoate + H+  (peroxisome)
   Genes: YALI0F14729g
   Note: Reaction included due to orthology with S. cerevisiae gene, added by getModelFromHomology

22. acyl-CoA oxidase (decanoyl-CoA) (No1)
   decanoyl-CoA [peroxisome] + oxygen [peroxisome] + 0.00018155 prot_O74936 [cytoplasm] -> hydrogen peroxide [peroxisome] + trans-dec-2-enoyl-CoA [peroxisome]
   Genes: YALI0D24750g

23. acyl-CoA oxidase (hexacosanoyl-CoA) (No1)
   hexacosanoyl-CoA [peroxisome] + oxygen [peroxisome] + 3.2337e-05 prot_O74936 [cytoplasm] -> hydrogen peroxide [peroxisome] + trans-hexacos-2-enoyl-CoA [peroxisome]
   Genes: YALI0D24750g

24. 3-oxoacyl-ACP reductase (3-hydroxybutanoyl-ACP) (arm)
   H+ + NADPH + acetoacetyl-ACP -> pmet_y002145  (mitochondrion)
   Genes: YALI0C19965g or YALI0D05929g or YALI0F29975g

25. 3-oxoacyl-ACP reductase (3-hydroxybutanoyl-ACP) (No1)
   pmet_y002145 [mitochondrion] + 2.3641e-06 prot_Q6CBC8 [cytoplasm] -> NADP(+) [mitochondrion] + 3-hydroxybutanoyl-ACP [mitochondrion]
   Genes: YALI0C19965g

26. 3-oxoacyl-ACP reductase (3-hydroxybutanoyl-ACP) (No2)
   pmet_y002145 [mitochondrion] + 2.3641e-06 prot_Q6CA49 [cytoplasm] -> NADP(+) [mitochondrion] + 3-hydroxybutanoyl-ACP [mitochondrion]
   Genes: YALI0D05929g

27. 3-oxoacyl-ACP reductase (3-hydroxybutanoyl-ACP) (No3)
   pmet_y002145 [mitochondrion] + 2.3641e-06 prot_Q6BZY3 [cytoplasm] -> NADP(+) [mitochondrion] + 3-hydroxybutanoyl-ACP [mitochondrion]
   Genes: YALI0F29975g

28. 3-oxoacyl-ACP reductase (3-hydroxyhexanoyl-ACP) (arm)
   H+ + NADPH + 3-oxo-hexanoyl-ACP -> pmet_y002146  (mitochondrion)
   Genes: YALI0C19965g or YALI0D05929g or YALI0F29975g

29. 3-oxoacyl-ACP reductase (3-hydroxyhexanoyl-ACP) (No1)
   2.3641e-06 prot_Q6CBC8 [cytoplasm] + pmet_y002146 [mitochondrion] -> NADP(+) [mitochondrion] + 3-hydroxyhexanoyl-ACP [mitochondrion]
   Genes: YALI0C19965g

30. 3-oxoacyl-ACP reductase (3-hydroxyhexanoyl-ACP) (No2)
   2.3641e-06 prot_Q6CA49 [cytoplasm] + pmet_y002146 [mitochondrion] -> NADP(+) [mitochondrion] + 3-hydroxyhexanoyl-ACP [mitochondrion]
   Genes: YALI0D05929g

31. 3-oxoacyl-ACP reductase (3-hydroxyhexanoyl-ACP) (No3)
   2.3641e-06 prot_Q6BZY3 [cytoplasm] + pmet_y002146 [mitochondrion] -> NADP(+) [mitochondrion] + 3-hydroxyhexanoyl-ACP [mitochondrion]
   Genes: YALI0F29975g

32. 3-oxoacyl-ACP reductase (3-hydroxyoctanoyl-ACP) (arm)
   H+ + NADPH + 3-oxo-octanoyl-ACP -> pmet_y002147  (mitochondrion)
   Genes: YALI0C19965g or YALI0D05929g or YALI0F29975g

33. 3-oxoacyl-ACP reductase (3-hydroxyoctanoyl-ACP) (No1)
   2.3641e-06 prot_Q6CBC8 [cytoplasm] + pmet_y002147 [mitochondrion] -> NADP(+) [mitochondrion] + 3-hydroxyoctanoyl-ACP [mitochondrion]
   Genes: YALI0C19965g

34. 3-oxoacyl-ACP reductase (3-hydroxyoctanoyl-ACP) (No2)
   2.3641e-06 prot_Q6CA49 [cytoplasm] + pmet_y002147 [mitochondrion] -> NADP(+) [mitochondrion] + 3-hydroxyoctanoyl-ACP [mitochondrion]
   Genes: YALI0D05929g

35. 3-oxoacyl-ACP reductase (3-hydroxyoctanoyl-ACP) (No3)
   2.3641e-06 prot_Q6BZY3 [cytoplasm] + pmet_y002147 [mitochondrion] -> NADP(+) [mitochondrion] + 3-hydroxyoctanoyl-ACP [mitochondrion]
   Genes: YALI0F29975g

36. elongase I (3-oxotetradecanoyl-CoA) (No1)
   lauroyl-CoA [endoplasmic reticulum membrane] + malonyl-CoA [endoplasmic reticulum membrane] + H+ [endoplasmic reticulum membrane] + 0.00010288 prot_Q6CDY7 [cytoplasm] -> carbon dioxide [endoplasmic reticulum membrane] + coenzyme A [endoplasmic reticulum membrane] + 3-oxotetradecanoyl-CoA [endoplasmic reticulum membrane]
   Genes: YALI0B20196g

37. B-ketoacyl-CoA reductase ((S)-3-hydroxytetradecanoyl-CoA) (No1)
   H+ [endoplasmic reticulum membrane] + 3-oxotetradecanoyl-CoA [endoplasmic reticulum membrane] + NADPH [endoplasmic reticulum membrane] + 3.1928e-07 prot_Q6CHP1 [cytoplasm] -> NADP(+) [endoplasmic reticulum membrane] + (S)-3-hydroxytetradecanoyl-CoA [endoplasmic reticulum membrane]
   Genes: YALI0A06787g

38. B-hydroxyacyl-CoA dehydratase (trans-tetradec-2-enoyl-CoA) (No1)
   (S)-3-hydroxytetradecanoyl-CoA [endoplasmic reticulum membrane] + 2.4331e-06 prot_Q6C203 [cytoplasm] -> H2O [endoplasmic reticulum membrane] + trans-tetradec-2-enoyl-CoA [endoplasmic reticulum membrane]
   Genes: YALI0F11935g

39. trans-2-enoyl-CoA reductase (n-C14:0CoA) (No1)
   H+ [endoplasmic reticulum membrane] + NADPH [endoplasmic reticulum membrane] + trans-tetradec-2-enoyl-CoA [endoplasmic reticulum membrane] + 0.0064599 prot_Q6CHU1 [cytoplasm] -> myristoyl-CoA [endoplasmic reticulum membrane] + NADP(+) [endoplasmic reticulum membrane]
   Genes: YALI0A04983g

40. elongase I (3-oxopalmitoyl-CoA) (No1)
   malonyl-CoA [endoplasmic reticulum membrane] + H+ [endoplasmic reticulum membrane] + myristoyl-CoA [endoplasmic reticulum membrane] + 2.0129e-05 prot_Q6CDY7 [cytoplasm] -> carbon dioxide [endoplasmic reticulum membrane] + coenzyme A [endoplasmic reticulum membrane] + 3-oxopalmitoyl-CoA [endoplasmic reticulum membrane]
   Genes: YALI0B20196g

41. B-ketoacyl-CoA reductase ((S)-3-hydroxypalmitoyl-CoA) (No1)
   H+ [endoplasmic reticulum membrane] + 3-oxopalmitoyl-CoA [endoplasmic reticulum membrane] + NADPH [endoplasmic reticulum membrane] + 3.1928e-07 prot_Q6CHP1 [cytoplasm] -> NADP(+) [endoplasmic reticulum membrane] + (S)-3-hydroxypalmitoyl-CoA [endoplasmic reticulum membrane]
   Genes: YALI0A06787g

42. B-hydroxyacyl-CoA dehydratase (trans-hexadec-2-enoyl-CoA) (No1)
   (S)-3-hydroxypalmitoyl-CoA [endoplasmic reticulum membrane] + 2.4331e-06 prot_Q6C203 [cytoplasm] -> H2O [endoplasmic reticulum membrane] + trans-hexadec-2-enoyl-CoA [endoplasmic reticulum membrane]
   Genes: YALI0F11935g

43. trans-2-enoyl-CoA reductase (n-C16:0CoA) (No1)
   H+ [endoplasmic reticulum membrane] + NADPH [endoplasmic reticulum membrane] + trans-hexadec-2-enoyl-CoA [endoplasmic reticulum membrane] + 0.0064599 prot_Q6CHU1 [cytoplasm] -> palmitoyl-CoA [endoplasmic reticulum membrane] + NADP(+) [endoplasmic reticulum membrane]
   Genes: YALI0A04983g

44. elongase II (3-oxooctadecanoyl-CoA) (No1)
   malonyl-CoA [endoplasmic reticulum membrane] + H+ [endoplasmic reticulum membrane] + palmitoyl-CoA [endoplasmic reticulum membrane] + 0.00010288 prot_Q6CDY7 [cytoplasm] -> carbon dioxide [endoplasmic reticulum membrane] + coenzyme A [endoplasmic reticulum membrane] + 3-oxooctadecanoyl-CoA [endoplasmic reticulum membrane]
   Genes: YALI0B20196g

45. B-ketoacyl-CoA reductase (3-hydroxyoctadecanoyl-CoA) (No1)
   H+ [endoplasmic reticulum membrane] + 3-oxooctadecanoyl-CoA [endoplasmic reticulum membrane] + NADPH [endoplasmic reticulum membrane] + 3.1928e-07 prot_Q6CHP1 [cytoplasm] -> NADP(+) [endoplasmic reticulum membrane] + 3-hydroxyoctadecanoyl-CoA [endoplasmic reticulum membrane]
   Genes: YALI0A06787g

46. B-hydroxyacyl-CoA dehydratase (trans-octadec-2-enoyl-CoA) (No1)
   3-hydroxyoctadecanoyl-CoA [endoplasmic reticulum membrane] + 2.4331e-06 prot_Q6C203 [cytoplasm] -> H2O [endoplasmic reticulum membrane] + trans-octadec-2-enoyl-CoA [endoplasmic reticulum membrane]
   Genes: YALI0F11935g

47. trans-2-enoyl-CoA reductase (n-C18:0CoA) (No1)
   H+ [endoplasmic reticulum membrane] + NADPH [endoplasmic reticulum membrane] + trans-octadec-2-enoyl-CoA [endoplasmic reticulum membrane] + 0.0064599 prot_Q6CHU1 [cytoplasm] -> stearoyl-CoA [endoplasmic reticulum membrane] + NADP(+) [endoplasmic reticulum membrane]
   Genes: YALI0A04983g

48. elongase II or III (3-oxoicosanoyl-CoA) (No1)
   malonyl-CoA [endoplasmic reticulum membrane] + H+ [endoplasmic reticulum membrane] + stearoyl-CoA [endoplasmic reticulum membrane] + 0.00010288 prot_Q6CDY7 [cytoplasm] -> carbon dioxide [endoplasmic reticulum membrane] + coenzyme A [endoplasmic reticulum membrane] + 3-oxoicosanoyl-CoA [endoplasmic reticulum membrane]
   Genes: YALI0B20196g

49. B-ketoacyl-CoA reductase (3-hydroxyicosanoyl-CoA) (No1)
   H+ [endoplasmic reticulum membrane] + 3-oxoicosanoyl-CoA [endoplasmic reticulum membrane] + NADPH [endoplasmic reticulum membrane] + 3.1928e-07 prot_Q6CHP1 [cytoplasm] -> NADP(+) [endoplasmic reticulum membrane] + 3-hydroxyicosanoyl-CoA [endoplasmic reticulum membrane]
   Genes: YALI0A06787g

50. B-hydroxyacyl-CoA dehydratase (trans-icos-2-enoyl-CoA) (No1)
   3-hydroxyicosanoyl-CoA [endoplasmic reticulum membrane] + 2.4331e-06 prot_Q6C203 [cytoplasm] -> H2O [endoplasmic reticulum membrane] + trans-icos-2-enoyl-CoA [endoplasmic reticulum membrane]
   Genes: YALI0F11935g

51. trans-2-enoyl-CoA reductase (n-C20:0CoA) (No1)
   H+ [endoplasmic reticulum membrane] + NADPH [endoplasmic reticulum membrane] + trans-icos-2-enoyl-CoA [endoplasmic reticulum membrane] + 0.0064599 prot_Q6CHU1 [cytoplasm] -> icosanoyl-CoA [endoplasmic reticulum membrane] + NADP(+) [endoplasmic reticulum membrane]
   Genes: YALI0A04983g

52. elongase II or III (3-oxodocosanoyl-CoA) (No1)
   malonyl-CoA [endoplasmic reticulum membrane] + H+ [endoplasmic reticulum membrane] + icosanoyl-CoA [endoplasmic reticulum membrane] + 0.00010288 prot_Q6CDY7 [cytoplasm] -> carbon dioxide [endoplasmic reticulum membrane] + coenzyme A [endoplasmic reticulum membrane] + 3-oxodocosanoyl-CoA [endoplasmic reticulum membrane]
   Genes: YALI0B20196g

53. B-ketoacyl-CoA reductase (3-hydroxydocosanoyl-CoA) (No1)
   H+ [endoplasmic reticulum membrane] + 3-oxodocosanoyl-CoA [endoplasmic reticulum membrane] + NADPH [endoplasmic reticulum membrane] + 3.1928e-07 prot_Q6CHP1 [cytoplasm] -> NADP(+) [endoplasmic reticulum membrane] + 3-hydroxydocosanoyl-CoA [endoplasmic reticulum membrane]
   Genes: YALI0A06787g

54. B-hydroxyacyl-CoA dehydratase (trans-docos-2-enoyl-CoA) (No1)
   3-hydroxydocosanoyl-CoA [endoplasmic reticulum membrane] + 2.4331e-06 prot_Q6C203 [cytoplasm] -> H2O [endoplasmic reticulum membrane] + trans-docos-2-enoyl-CoA [endoplasmic reticulum membrane]
   Genes: YALI0F11935g

55. trans-2-enoyl-CoA reductase (n-C22:0CoA) (No1)
   H+ [endoplasmic reticulum membrane] + NADPH [endoplasmic reticulum membrane] + trans-docos-2-enoyl-CoA [endoplasmic reticulum membrane] + 0.0064599 prot_Q6CHU1 [cytoplasm] -> docosanoyl-CoA [endoplasmic reticulum membrane] + NADP(+) [endoplasmic reticulum membrane]
   Genes: YALI0A04983g

56. elongase II or III (3-oxotetracosanoyl-CoA) (No1)
   malonyl-CoA [endoplasmic reticulum membrane] + H+ [endoplasmic reticulum membrane] + docosanoyl-CoA [endoplasmic reticulum membrane] + 0.00010288 prot_Q6CDY7 [cytoplasm] -> carbon dioxide [endoplasmic reticulum membrane] + coenzyme A [endoplasmic reticulum membrane] + 3-oxotetracosanoyl-CoA [endoplasmic reticulum membrane]
   Genes: YALI0B20196g

57. B-ketoacyl-CoA reductase (3-hydroxytetracosanoyl-CoA) (No1)
   H+ [endoplasmic reticulum membrane] + 3-oxotetracosanoyl-CoA [endoplasmic reticulum membrane] + NADPH [endoplasmic reticulum membrane] + 3.1928e-07 prot_Q6CHP1 [cytoplasm] -> NADP(+) [endoplasmic reticulum membrane] + 3-hydroxytetracosanoyl-CoA [endoplasmic reticulum membrane]
   Genes: YALI0A06787g

58. B-hydroxyacyl-CoA dehydratase (trans-tetracos-2-enoyl-CoA) (No1)
   3-hydroxytetracosanoyl-CoA [endoplasmic reticulum membrane] + 2.4331e-06 prot_Q6C203 [cytoplasm] -> H2O [endoplasmic reticulum membrane] + trans-tetracos-2-enoyl-CoA [endoplasmic reticulum membrane]
   Genes: YALI0F11935g

59. trans-2-enoyl-CoA reductase (n-C24:0CoA) (No1)
   H+ [endoplasmic reticulum membrane] + NADPH [endoplasmic reticulum membrane] + trans-tetracos-2-enoyl-CoA [endoplasmic reticulum membrane] + 0.0064599 prot_Q6CHU1 [cytoplasm] -> tetracosanoyl-CoA [endoplasmic reticulum membrane] + NADP(+) [endoplasmic reticulum membrane]
   Genes: YALI0A04983g

60. elongase III (3-oxohexacosanoyl-CoA) (No1)
   malonyl-CoA [endoplasmic reticulum membrane] + H+ [endoplasmic reticulum membrane] + tetracosanoyl-CoA [endoplasmic reticulum membrane] + 0.00010288 prot_Q6CDY7 [cytoplasm] -> carbon dioxide [endoplasmic reticulum membrane] + coenzyme A [endoplasmic reticulum membrane] + 3-oxohexacosanoyl-CoA [endoplasmic reticulum membrane]
   Genes: YALI0B20196g

61. B-ketoacyl-CoA reductase ((S)-3-hydroxyhexacosanoyl-CoA) (No1)
   H+ [endoplasmic reticulum membrane] + 3-oxohexacosanoyl-CoA [endoplasmic reticulum membrane] + NADPH [endoplasmic reticulum membrane] + 3.1928e-07 prot_Q6CHP1 [cytoplasm] -> NADP(+) [endoplasmic reticulum membrane] + (S)-3-hydroxyhexacosanoyl-CoA [endoplasmic reticulum membrane]
   Genes: YALI0A06787g

62. B-hydroxyacyl-CoA dehydratase (trans-hexacos-2-enoyl-CoA) (No1)
   (S)-3-hydroxyhexacosanoyl-CoA [endoplasmic reticulum membrane] + 2.4331e-06 prot_Q6C203 [cytoplasm] -> H2O [endoplasmic reticulum membrane] + trans-hexacos-2-enoyl-CoA [endoplasmic reticulum membrane]
   Genes: YALI0F11935g

63. trans-2-enoyl-CoA reductase (n-C26:0CoA) (No1)
   H+ [endoplasmic reticulum membrane] + NADPH [endoplasmic reticulum membrane] + trans-hexacos-2-enoyl-CoA [endoplasmic reticulum membrane] + 0.0064599 prot_Q6CHU1 [cytoplasm] -> NADP(+) [endoplasmic reticulum membrane] + hexacosanoyl-CoA [endoplasmic reticulum membrane]
   Genes: YALI0A04983g

64. B-hydroxyacyl-CoA dehydratase (trans-hexacos-2-enoyl-CoA) (reversible) (No1)
   H2O [endoplasmic reticulum membrane] + trans-hexacos-2-enoyl-CoA [endoplasmic reticulum membrane] + 2.4331e-06 prot_Q6C203 [cytoplasm] -> (S)-3-hydroxyhexacosanoyl-CoA [endoplasmic reticulum membrane]
   Genes: YALI0F11935g

65. B-hydroxyacyl-CoA dehydratase (trans-tetracos-2-enoyl-CoA) (reversible) (No1)
   H2O [endoplasmic reticulum membrane] + trans-tetracos-2-enoyl-CoA [endoplasmic reticulum membrane] + 2.4331e-06 prot_Q6C203 [cytoplasm] -> 3-hydroxytetracosanoyl-CoA [endoplasmic reticulum membrane]
   Genes: YALI0F11935g

66. B-hydroxyacyl-CoA dehydratase (trans-docos-2-enoyl-CoA) (reversible) (No1)
   H2O [endoplasmic reticulum membrane] + trans-docos-2-enoyl-CoA [endoplasmic reticulum membrane] + 2.4331e-06 prot_Q6C203 [cytoplasm] -> 3-hydroxydocosanoyl-CoA [endoplasmic reticulum membrane]
   Genes: YALI0F11935g

67. B-hydroxyacyl-CoA dehydratase (trans-icos-2-enoyl-CoA) (reversible) (No1)
   H2O [endoplasmic reticulum membrane] + trans-icos-2-enoyl-CoA [endoplasmic reticulum membrane] + 2.4331e-06 prot_Q6C203 [cytoplasm] -> 3-hydroxyicosanoyl-CoA [endoplasmic reticulum membrane]
   Genes: YALI0F11935g

68. stearoyl-CoA desaturase (n-C18:0CoA - n-C18:1CoA), ER membrane (No1)
   H+ [endoplasmic reticulum membrane] + stearoyl-CoA [endoplasmic reticulum membrane] + oxygen [endoplasmic reticulum membrane] + NADH [endoplasmic reticulum membrane] + 0.00079365 prot_Q6CCW6 [cytoplasm] -> 2 H2O [endoplasmic reticulum membrane] + NAD [endoplasmic reticulum membrane] + oleoyl-CoA [endoplasmic reticulum membrane]
   Genes: YALI0C05951g

69. B-hydroxyacyl-CoA dehydratase (trans-octadec-2-enoyl-CoA) (reversible) (No1)
   H2O [endoplasmic reticulum membrane] + trans-octadec-2-enoyl-CoA [endoplasmic reticulum membrane] + 2.4331e-06 prot_Q6C203 [cytoplasm] -> 3-hydroxyoctadecanoyl-CoA [endoplasmic reticulum membrane]
   Genes: YALI0F11935g

70. palmitoyl-CoA desaturase (n-C16:0CoA - n-C16:1CoA), ER membrane (No1)
   H+ [endoplasmic reticulum membrane] + palmitoyl-CoA [endoplasmic reticulum membrane] + oxygen [endoplasmic reticulum membrane] + NADH [endoplasmic reticulum membrane] + 0.00055556 prot_Q6CCW6 [cytoplasm] -> 2 H2O [endoplasmic reticulum membrane] + palmitoleoyl-CoA [endoplasmic reticulum membrane] + NAD [endoplasmic reticulum membrane]
   Genes: YALI0C05951g

71. B-hydroxyacyl-CoA dehydratase (trans-hexadec-2-enoyl-CoA) (reversible) (No1)
   H2O [endoplasmic reticulum membrane] + trans-hexadec-2-enoyl-CoA [endoplasmic reticulum membrane] + 2.4331e-06 prot_Q6C203 [cytoplasm] -> (S)-3-hydroxypalmitoyl-CoA [endoplasmic reticulum membrane]
   Genes: YALI0F11935g

72. B-hydroxyacyl-CoA dehydratase (trans-tetradec-2-enoyl-CoA) (reversible) (No1)
   H2O [endoplasmic reticulum membrane] + trans-tetradec-2-enoyl-CoA [endoplasmic reticulum membrane] + 2.4331e-06 prot_Q6C203 [cytoplasm] -> (S)-3-hydroxytetradecanoyl-CoA [endoplasmic reticulum membrane]
   Genes: YALI0F11935g

73. acyl-CoA oxidase (palmitoleoyl-CoA) (arm)
   oxygen + palmitoleoyl-CoA -> pmet_y002242  (peroxisome)
   Genes: YALI0E32835g or YALI0E06567g or YALI0D24750g or YALI0C23859g or YALI0E27654g or YALI0F10857g

74. acyl-CoA oxidase (palmitoleoyl-CoA) (No1)
   3.2337e-05 prot_O74934 [cytoplasm] + pmet_y002242 [peroxisome] -> hydrogen peroxide [peroxisome] + trans-2,cis-9-hexadecadienoyl-CoA [peroxisome]
   Genes: YALI0E32835g

75. acyl-CoA oxidase (palmitoleoyl-CoA) (No2)
   3.2337e-05 prot_O74936 [cytoplasm] + pmet_y002242 [peroxisome] -> hydrogen peroxide [peroxisome] + trans-2,cis-9-hexadecadienoyl-CoA [peroxisome]
   Genes: YALI0D24750g

76. acyl-CoA oxidase (palmitoleoyl-CoA) (No3)
   3.2337e-05 prot_O74935 [cytoplasm] + pmet_y002242 [peroxisome] -> hydrogen peroxide [peroxisome] + trans-2,cis-9-hexadecadienoyl-CoA [peroxisome]

77. acyl-CoA oxidase (oleoyl-CoA) (arm)
   oleoyl-CoA + oxygen -> pmet_y002245  (peroxisome)
   Genes: YALI0E32835g or YALI0E06567g or YALI0D24750g or YALI0C23859g or YALI0E27654g or YALI0F10857g

78. acyl-CoA oxidase (oleoyl-CoA) (No1)
   3.2337e-05 prot_O74934 [cytoplasm] + pmet_y002245 [peroxisome] -> hydrogen peroxide [peroxisome] + trans-2,cis-9-octadecadienoyl-CoA [peroxisome]
   Genes: YALI0E32835g

79. acyl-CoA oxidase (oleoyl-CoA) (No2)
   3.2337e-05 prot_O74936 [cytoplasm] + pmet_y002245 [peroxisome] -> hydrogen peroxide [peroxisome] + trans-2,cis-9-octadecadienoyl-CoA [peroxisome]
   Genes: YALI0D24750g

80. acyl-CoA oxidase (oleoyl-CoA) (No3)
   3.2337e-05 prot_O74935 [cytoplasm] + pmet_y002245 [peroxisome] -> hydrogen peroxide [peroxisome] + trans-2,cis-9-octadecadienoyl-CoA [peroxisome]

81. acetyl-CoA C-acyltransferase (acetyl-CoA) (No1)
   coenzyme A [peroxisome] + acetoacetyl-CoA [peroxisome] + 1.8769e-05 prot_Q05493 [cytoplasm] -> 2 acetyl-CoA [peroxisome]
   Genes: YALI0E18568g

82. acetyl-CoA C-acyltransferase (butanoyl-CoA) (No1)
   coenzyme A [peroxisome] + 3-oxohexanoyl-CoA [peroxisome] + 1.8769e-05 prot_Q05493 [cytoplasm] -> acetyl-CoA [peroxisome] + butanoyl-CoA [peroxisome]
   Genes: YALI0E18568g

83. peroxisomal acyl-CoA thioesterase (4:0), EC 3.1.2.2
   H2O + butanoyl-CoA -> coenzyme A + H+ + butyrate  (peroxisome)
   Genes: YALI0F14729g
   Note: Reaction included due to orthology with S. cerevisiae gene, added by getModelFromHomology

84. acyl-CoA oxidase (butanoyl-CoA) (No1)
   oxygen [peroxisome] + butanoyl-CoA [peroxisome] + 3.2337e-05 prot_O74936 [cytoplasm] -> hydrogen peroxide [peroxisome] + trans-but-2-enoyl-CoA [peroxisome]
   Genes: YALI0D24750g

85. acetyl-CoA C-acyltransferase (hexanoyl-CoA) (No1)
   coenzyme A [peroxisome] + 3-oxooctanoyl-CoA [peroxisome] + 1.8769e-05 prot_Q05493 [cytoplasm] -> acetyl-CoA [peroxisome] + hexanoyl-CoA [peroxisome]
   Genes: YALI0E18568g

86. peroxisomal acyl-CoA thioesterase (6:0), EC 3.1.2.2
   H2O + hexanoyl-CoA -> coenzyme A + H+ + hexanoate  (peroxisome)
   Genes: YALI0F14729g
   Note: Reaction included due to orthology with S. cerevisiae gene, added by getModelFromHomology

87. acyl-CoA oxidase (hexanoyl-CoA) (No1)
   oxygen [peroxisome] + hexanoyl-CoA [peroxisome] + 3.2337e-05 prot_O74936 [cytoplasm] -> hydrogen peroxide [peroxisome] + trans-hex-2-enoyl-CoA [peroxisome]
   Genes: YALI0D24750g

88. acetyl-CoA C-acyltransferase (stearoyl-CoA) (No1)
   coenzyme A [peroxisome] + 3-oxoicosanoyl-CoA [peroxisome] + 1.8769e-05 prot_Q05493 [cytoplasm] -> acetyl-CoA [peroxisome] + stearoyl-CoA [peroxisome]
   Genes: YALI0E18568g

89. peroxisomal acyl-CoA thioesterase, EC 3.1.2.2
   H2O + stearoyl-CoA -> coenzyme A + H+ + stearate  (peroxisome)
   Genes: YALI0F14729g
   Note: Reaction included due to orthology with S. cerevisiae gene, added by getModelFromHomology

90. acyl-CoA oxidase (octadecanoyl-CoA) (No1)
   oxygen [peroxisome] + stearoyl-CoA [peroxisome] + 3.2337e-05 prot_O74936 [cytoplasm] -> hydrogen peroxide [peroxisome] + trans-octadec-2-enoyl-CoA [peroxisome]
   Genes: YALI0D24750g

91. acetyl-CoA C-acyltransferase (icosanoyl-CoA) (No1)
   coenzyme A [peroxisome] + 3-oxodocosanoyl-CoA [peroxisome] + 1.8769e-05 prot_Q05493 [cytoplasm] -> acetyl-CoA [peroxisome] + icosanoyl-CoA [peroxisome]
   Genes: YALI0E18568g

92. acyl-CoA oxidase (icosanoyl-CoA) (arm)
   oxygen + icosanoyl-CoA -> pmet_y002239  (peroxisome)
   Genes: YALI0E32835g or YALI0E06567g or YALI0D24750g or YALI0C23859g or YALI0E27654g or YALI0F10857g

93. acyl-CoA oxidase (icosanoyl-CoA) (No1)
   3.2337e-05 prot_O74934 [cytoplasm] + pmet_y002239 [peroxisome] -> hydrogen peroxide [peroxisome] + trans-icos-2-enoyl-CoA [peroxisome]
   Genes: YALI0E32835g

94. acyl-CoA oxidase (icosanoyl-CoA) (No2)
   3.2337e-05 prot_O74936 [cytoplasm] + pmet_y002239 [peroxisome] -> hydrogen peroxide [peroxisome] + trans-icos-2-enoyl-CoA [peroxisome]
   Genes: YALI0D24750g

95. acyl-CoA oxidase (icosanoyl-CoA) (No3)
   3.2337e-05 prot_O74935 [cytoplasm] + pmet_y002239 [peroxisome] -> hydrogen peroxide [peroxisome] + trans-icos-2-enoyl-CoA [peroxisome]

96. acetyl-CoA C-acyltransferase (docosanoyl-CoA) (No1)
   coenzyme A [peroxisome] + 3-oxotetracosanoyl-CoA [peroxisome] + 1.8769e-05 prot_Q05493 [cytoplasm] -> acetyl-CoA [peroxisome] + docosanoyl-CoA [peroxisome]
   Genes: YALI0E18568g

97. acyl-CoA oxidase (docosanoyl-CoA) (arm)
   oxygen + docosanoyl-CoA -> pmet_y002240  (peroxisome)
   Genes: YALI0E32835g or YALI0E06567g or YALI0D24750g or YALI0C23859g or YALI0E27654g or YALI0F10857g

98. acyl-CoA oxidase (docosanoyl-CoA) (No1)
   3.2337e-05 prot_O74934 [cytoplasm] + pmet_y002240 [peroxisome] -> hydrogen peroxide [peroxisome] + trans-docos-2-enoyl-CoA [peroxisome]
   Genes: YALI0E32835g

99. acyl-CoA oxidase (docosanoyl-CoA) (No2)
   3.2337e-05 prot_O74936 [cytoplasm] + pmet_y002240 [peroxisome] -> hydrogen peroxide [peroxisome] + trans-docos-2-enoyl-CoA [peroxisome]
   Genes: YALI0D24750g

100. acyl-CoA oxidase (docosanoyl-CoA) (No3)
   3.2337e-05 prot_O74935 [cytoplasm] + pmet_y002240 [peroxisome] -> hydrogen peroxide [peroxisome] + trans-docos-2-enoyl-CoA [peroxisome]

101. acetyl-CoA C-acyltransferase (cis-tetradec-7-enoyl-CoA) (No1)
   coenzyme A [peroxisome] + 3-oxo-cis-hexadec-9-enoyl-CoA [peroxisome] + 1.8769e-05 prot_Q05493 [cytoplasm] -> acetyl-CoA [peroxisome] + cis-tetradec-7-enoyl-CoA [peroxisome]
   Genes: YALI0E18568g

102. acyl-CoA oxidase (cis-tetradec-7-enoyl-CoA) (arm)
   oxygen + cis-tetradec-7-enoyl-CoA -> pmet_y002243  (peroxisome)
   Genes: YALI0E32835g or YALI0E06567g or YALI0D24750g or YALI0C23859g or YALI0E27654g or YALI0F10857g

103. acyl-CoA oxidase (cis-tetradec-7-enoyl-CoA) (No1)
   3.2337e-05 prot_O74934 [cytoplasm] + pmet_y002243 [peroxisome] -> hydrogen peroxide [peroxisome] + trans-2,cis-7-tetradecadienoyl-CoA [peroxisome]
   Genes: YALI0E32835g

104. acyl-CoA oxidase (cis-tetradec-7-enoyl-CoA) (No2)
   3.2337e-05 prot_O74936 [cytoplasm] + pmet_y002243 [peroxisome] -> hydrogen peroxide [peroxisome] + trans-2,cis-7-tetradecadienoyl-CoA [peroxisome]
   Genes: YALI0D24750g

105. acyl-CoA oxidase (cis-tetradec-7-enoyl-CoA) (No3)
   3.2337e-05 prot_O74935 [cytoplasm] + pmet_y002243 [peroxisome] -> hydrogen peroxide [peroxisome] + trans-2,cis-7-tetradecadienoyl-CoA [peroxisome]

106. acetyl-CoA C-acyltransferase (cis-dodec-5-enoyl-CoA) (No1)
   coenzyme A [peroxisome] + 3-oxo-cis-tetradec-7-enoyl-CoA [peroxisome] + 1.8769e-05 prot_Q05493 [cytoplasm] -> acetyl-CoA [peroxisome] + cis-dodec-5-enoyl-CoA [peroxisome]
   Genes: YALI0E18568g

107. acyl-CoA oxidase (cis-dodec-5-enoyl-CoA) (arm)
   oxygen + cis-dodec-5-enoyl-CoA -> pmet_y002244  (peroxisome)
   Genes: YALI0E32835g or YALI0E06567g or YALI0D24750g or YALI0C23859g or YALI0E27654g or YALI0F10857g

108. acyl-CoA oxidase (cis-dodec-5-enoyl-CoA) (No1)
   3.2337e-05 prot_O74934 [cytoplasm] + pmet_y002244 [peroxisome] -> hydrogen peroxide [peroxisome] + trans-2,cis-5-dodecadienoyl-CoA [peroxisome]
   Genes: YALI0E32835g

109. acyl-CoA oxidase (cis-dodec-5-enoyl-CoA) (No2)
   3.2337e-05 prot_O74936 [cytoplasm] + pmet_y002244 [peroxisome] -> hydrogen peroxide [peroxisome] + trans-2,cis-5-dodecadienoyl-CoA [peroxisome]
   Genes: YALI0D24750g

110. acyl-CoA oxidase (cis-dodec-5-enoyl-CoA) (No3)
   3.2337e-05 prot_O74935 [cytoplasm] + pmet_y002244 [peroxisome] -> hydrogen peroxide [peroxisome] + trans-2,cis-5-dodecadienoyl-CoA [peroxisome]

111. acetyl-CoA C-acyltransferase (cis-dec-3-enoyl-CoA) (No1)
   coenzyme A [peroxisome] + 3-oxo-cis-dodec-5-enoyl-CoA [peroxisome] + 1.8769e-05 prot_Q05493 [cytoplasm] -> acetyl-CoA [peroxisome] + cis-dec-3-enoyl-CoA [peroxisome]
   Genes: YALI0E18568g

112. acetyl-CoA C-acyltransferase (cis-hexadec-7-enoyl-CoA) (No1)
   coenzyme A [peroxisome] + 3-oxo-cis-octadec-9-enoyl-CoA [peroxisome] + 1.8769e-05 prot_Q05493 [cytoplasm] -> acetyl-CoA [peroxisome] + cis-hexadec-7-enoyl-CoA [peroxisome]
   Genes: YALI0E18568g

113. acyl-CoA oxidase (cis-hexadec-7-enoyl-CoA) (arm)
   oxygen + cis-hexadec-7-enoyl-CoA -> pmet_y002246  (peroxisome)
   Genes: YALI0E32835g or YALI0E06567g or YALI0D24750g or YALI0C23859g or YALI0E27654g or YALI0F10857g

114. acyl-CoA oxidase (cis-hexadec-7-enoyl-CoA) (No1)
   3.2337e-05 prot_O74934 [cytoplasm] + pmet_y002246 [peroxisome] -> hydrogen peroxide [peroxisome] + trans-2,cis-7-hexadecadienoyl-CoA [peroxisome]
   Genes: YALI0E32835g

115. acyl-CoA oxidase (cis-hexadec-7-enoyl-CoA) (No2)
   3.2337e-05 prot_O74936 [cytoplasm] + pmet_y002246 [peroxisome] -> hydrogen peroxide [peroxisome] + trans-2,cis-7-hexadecadienoyl-CoA [peroxisome]
   Genes: YALI0D24750g

116. acyl-CoA oxidase (cis-hexadec-7-enoyl-CoA) (No3)
   3.2337e-05 prot_O74935 [cytoplasm] + pmet_y002246 [peroxisome] -> hydrogen peroxide [peroxisome] + trans-2,cis-7-hexadecadienoyl-CoA [peroxisome]

117. acetyl-CoA C-acyltransferase (cis-tetradec-5-enoyl-CoA) (No1)
   coenzyme A [peroxisome] + 3-oxo-cis-hexadec-7-enoyl-CoA [peroxisome] + 1.8769e-05 prot_Q05493 [cytoplasm] -> acetyl-CoA [peroxisome] + cis-tetradec-5-enoyl-CoA [peroxisome]
   Genes: YALI0E18568g

118. acyl-CoA oxidase (cis-tetradec-5-enoyl-CoA) (arm)
   oxygen + cis-tetradec-5-enoyl-CoA -> pmet_y002247  (peroxisome)
   Genes: YALI0E32835g or YALI0E06567g or YALI0D24750g or YALI0C23859g or YALI0E27654g or YALI0F10857g

119. acyl-CoA oxidase (cis-tetradec-5-enoyl-CoA) (No1)
   3.2337e-05 prot_O74934 [cytoplasm] + pmet_y002247 [peroxisome] -> hydrogen peroxide [peroxisome] + trans-2,cis-5-tetradecadienoyl-CoA [peroxisome]
   Genes: YALI0E32835g

120. acyl-CoA oxidase (cis-tetradec-5-enoyl-CoA) (No2)
   3.2337e-05 prot_O74936 [cytoplasm] + pmet_y002247 [peroxisome] -> hydrogen peroxide [peroxisome] + trans-2,cis-5-tetradecadienoyl-CoA [peroxisome]
   Genes: YALI0D24750g

121. acyl-CoA oxidase (cis-tetradec-5-enoyl-CoA) (No3)
   3.2337e-05 prot_O74935 [cytoplasm] + pmet_y002247 [peroxisome] -> hydrogen peroxide [peroxisome] + trans-2,cis-5-tetradecadienoyl-CoA [peroxisome]

122. acetyl-CoA C-acyltransferase (cis-dodec-3-enoyl-CoA) (No1)
   coenzyme A [peroxisome] + 3-oxo-cis-tetradec-5-enoyl-CoA [peroxisome] + 1.8769e-05 prot_Q05493 [cytoplasm] -> acetyl-CoA [peroxisome] + cis-dodec-3-enoyl-CoA [peroxisome]
   Genes: YALI0E18568g

Genes: YALI0F14729g, YALI0E18568g, YALI0D24750g, YALI0C19965g, YALI0D05929g, YALI0F29975g, YALI0B20196g, YALI0A06787g, YALI0F11935g, YALI0A04983g, YALI0C05951g, YALI0E32835g, YALI0E06567g, YALI0C23859g, YALI0E27654g, YALI0F10857g